A KEGG organism pathway
Organism: Epinephelus lanceolatus (giant grouper) (Eukaryotes > Animals > Fishes > other Teleostei)
Projected from a reference pathway through KEGG orthologs, so not all of it need apply to this organism.

## Reaction sequence 1 (genes listed for only part of it)
1) L-Histidine => Urocanate. L-Histidine <=> Urocanate + Ammonia (R01168, EC 4.3.1.3). Catalysed by histidine ammonia-lyase: hal (117262858).
2) Urocanate => 4-Imidazolone-5-propanoate. 4-Imidazolone-5-propanoate <=> Urocanate + H2O (R02914, EC 4.2.1.49). Catalysed by urocanate hydratase: uroc1 (117256292).
3) 4-Imidazolone-5-propanoate => N-Formimino-L-glutamate. 4-Imidazolone-5-propanoate + H2O <=> N-Formimino-L-glutamate (R02288, EC 3.5.2.7). Catalysed by imidazolonepropionase: amdhd1 (117249557).
4) N-Formimino-L-glutamate => N-Formyl-L-glutamate. Reaction R02286. No gene is listed for this step.
5) N-Formyl-L-glutamate => L-Glutamate. Reaction R00525. No gene is listed for this step.
- Alternative to steps 4-5: N-Formimino-L-glutamate <=> L-Glutamate. 5-Formiminotetrahydrofolate + L-Glutamate <=> Tetrahydrofolate + N-Formimino-L-glutamate (R02287, EC 2.1.2.5). Catalysed by glutamate formiminotransferase / formiminotetrahydrofolate cyclodeaminase: ftcd (117249966).

## Further reactions
- Imidazole-4-acetaldehyde => Imidazole-4-acetate. Imidazole-4-acetaldehyde + NAD+ + H2O <=> Imidazole-4-acetate + NADH + H+ (R04065, EC 1.2.1.3). Catalysed by aldehyde dehydrogenase (NAD+): aldh3a2b (117245694), aldh3a2a (117259075), 117260182, 117264679, aldh16a1 (117268638); aldehyde dehydrogenase family 9 member A1: 117254436, 117254503, aldh9a1b (117272275); aldehyde dehydrogenase family 7 member A1: aldh7a1 (117253877).
- N-Formyl-L-aspartate => L-Aspartate. N-Formyl-L-aspartate + H2O <=> Formate + L-Aspartate (R00526, EC 3.5.1.15). Catalysed by aspartoacylase: aspa (117272148).
- Carnosine => L-Histidine. Carnosine + H2O <=> beta-Alanine + L-Histidine (R01166, EC 3.4.13.18). Catalysed by cytosolic nonspecific dipeptidase: cndp2 (117264148).
- L-Histidine => Histamine. L-Histidine <=> Histamine + CO2 (R01167, EC 4.1.1.22). Catalysed by histidine decarboxylase: hdc (117256878).
- Histamine => Imidazole-4-acetaldehyde. Histamine + Oxygen + H2O <=> Imidazole-4-acetaldehyde + Ammonia + Hydrogen peroxide (R02150, EC 1.4.3.22). Catalysed by diamine oxidase: aoc1 (117264363).
- Histamine => N-Methylhistamine. S-Adenosyl-L-methionine + Histamine <=> S-Adenosyl-L-homocysteine + N-Methylhistamine (R02155, EC 2.1.1.8). Catalysed by histamine N-methyltransferase: 117249266.
- N-Methylhistamine => Methylimidazole acetaldehyde. N-Methylhistamine + H2O + Oxygen <=> Methylimidazole acetaldehyde + Ammonia + Hydrogen peroxide (R04674, EC 1.4.3.22, 1.4.3.4). Catalysed by monoamine oxidase: maoa (117251076), 117269978; diamine oxidase: aoc1.
- Methylimidazole acetaldehyde => Methylimidazoleacetic acid. Methylimidazole acetaldehyde + NAD+ + H2O <=> Methylimidazoleacetic acid + NADH + H+ (R04996, EC 1.2.1.5). Catalysed by aldehyde dehydrogenase (NAD(P)+): aldh3b4 (117252520), aldh3b1 (117268400).
- Carnosine => beta-Alanyl-N(pi)-methyl-L-histidine. S-Adenosyl-L-methionine + Carnosine <=> S-Adenosyl-L-homocysteine + beta-Alanyl-N(pi)-methyl-L-histidine (R02144, EC 2.1.1.22). Catalysed by carnosine N-methyltransferase: carnmt1 (117252084).

Name of this pathway: Histidine metabolism - Epinephelus lanceolatus (giant grouper)
KEGG pathway ely00340
Class: Metabolism > Amino acid metabolism

## Modules complete in this genome
- Histidine degradation, histidine => N-formiminoglutamate => glutamate (M00045)
